L-isoleucine biosynthesis in Niallia alba

Class: Amino-acid biosynthesis. Proteins placed by automatic annotation (unreviewed entries).

Sub-pathway: 2-oxobutanoate from L-threonine
Step 1 of 1: threonine ammonia-lyase (EC 4.3.1.19). Genes: ilvA (HHU08_14300, A0A7Y0PMU5)
  L-threonine = 2-oxobutanoate + NH4(+) [RHEA:22108]

Sub-pathway: L-isoleucine from 2-oxobutanoate
Step 1 of 4: acetolactate synthase (EC 2.2.1.6). Genes: ilvB (HHU08_17120, A0A7Y0PN34), ilvN (HHU08_17115, A0A7Y0PNT4)
  2 pyruvate + H(+) = (2S)-2-acetolactate + CO2 [RHEA:25249]
Step 2 of 4: ketol-acid reductoisomerase (NADP(+)) (EC 1.1.1.86); ketol-acid reductoisomerase [NAD(P)(+)] (EC 1.1.1.383). Genes: ilvC (HHU08_17110, A0A7Y0KBK8)
  (2R)-2,3-dihydroxy-3-methylbutanoate + NADP(+) = (2S)-2-acetolactate + NADPH + H(+) [RHEA:22068]
  (2R,3R)-2,3-dihydroxy-3-methylpentanoate + NADP(+) = (S)-2-ethyl-2-hydroxy-3-oxobutanoate + NADPH + H(+) [RHEA:13493]
Step 3 of 4: dihydroxy-acid dehydratase (EC 4.2.1.9). Genes: ilvD (HHU08_02200, A0A7Y0K537)
  (2R)-2,3-dihydroxy-3-methylbutanoate = 3-methyl-2-oxobutanoate + H2O [RHEA:24809]
  (2R,3R)-2,3-dihydroxy-3-methylpentanoate = (S)-3-methyl-2-oxopentanoate + H2O [RHEA:27694]
Step 4 of 4: branched-chain-amino-acid transaminase (EC 2.6.1.42). Genes: HHU08_12455 (A0A7Y0PMH6)
  L-leucine + 2-oxoglutarate = 4-methyl-2-oxopentanoate + L-glutamate [RHEA:18321]
  L-valine + 2-oxoglutarate = 3-methyl-2-oxobutanoate + L-glutamate [RHEA:24813]
  L-isoleucine + 2-oxoglutarate = (S)-3-methyl-2-oxopentanoate + L-glutamate [RHEA:24801]
